Organism: Magnolia biondii
Source: MapMan bin assignment (PLAZA 5.0)

Genes assigned to this bin (7):
MBI03_g21264_MAGBIO, MBI05_g23380_MAGBIO, MBI06_g02234_MAGBIO, MBI07_g20440_MAGBIO, MBI14_g12729_MAGBIO, MBI15_g26856_MAGBIO, MBI15_g44394_MAGBIO

MapMan bin: Protein homeostasis > ubiquitin-proteasome system > ubiquitin-fold protein conjugation > MUB conjugation > conjugation E2 protein
Identifier: 19.2.2.5.2
Parent bin: Protein homeostasis > ubiquitin-proteasome system > ubiquitin-fold protein conjugation > MUB conjugation
